A KEGG organism pathway
Organism: Methylobacter arcticus (Prokaryotes > Bacteria > other Gammaproteobacteria > Methylobacter)
Projected from a reference pathway through KEGG orthologs, so not all of it need apply to this organism.
Only part of this genome's gene assignments is listed here.

[Reactions]
  Phosphoenolpyruvate => Pyruvate. ATP + Pyruvate <=> ADP + Phosphoenolpyruvate (R00200, EC 2.7.1.40). Catalysed by pyruvate kinase: pyk (ABXJ76_17200).
  Acetate => Acetyl-CoA. ATP + Acetate + CoA <=> AMP + Diphosphate + Acetyl-CoA (R00235, EC 6.2.1.1). Catalysed by acetyl-CoA synthetase: acs (ABXJ76_03895).

This pathway is Glycolysis / Gluconeogenesis - Methylobacter arcticus.
KEGG pathway maac00010
Class: Metabolism > Carbohydrate metabolism
